Lipid metabolism > glycerolipid biosynthesis > phosphatidylserine > base-exchange pathway > base-exchange-type phosphatidylserine synthase
Musa acuminata, MapMan bin assignment (PLAZA 5.0)

Identifier: 5.2.6.1.1
Parent bin: Lipid metabolism > glycerolipid biosynthesis > phosphatidylserine > base-exchange pathway

Genes assigned to this bin (4):
Ma10_g20120, Ma08_g16790, Ma03_g21800, Ma06_g11070
